Protein lipoylation via endogenous pathway in Alteraurantiacibacter buctensis

Class: Protein modification. Proteins placed by automatic annotation (unreviewed entries).

Sub-pathway: protein N(6)-(lipoyl)lysine from octanoyl-[acyl-carrier-protein]
Step 1 of 2: lipoyl(octanoyl) transferase (EC 2.3.1.181). Genes: lipB (GRI99_16435, A0A844Z3R6)
  octanoyl-[ACP] + L-lysyl-[protein] = N(6)-octanoyl-L-lysyl-[protein] + holo-[ACP] + H(+) [RHEA:17665]
Step 2 of 2: lipoyl synthase (EC 2.8.1.8). Genes: lipA (GRI99_10950, A0A844Z2M1)
  [[Fe-S] cluster scaffold protein carrying a second [4Fe-4S](2+) cluster] + N(6)-octanoyl-L-lysyl-[protein] + 2 oxidized [2Fe-2S]-[ferredoxin] + 2 S-adenosyl-L-methionine + 4 H(+) = [[Fe-S] cluster scaffold protein] + N(6)-[(R)-dihydrolipoyl]-L-lysyl-[protein] + 4 Fe(3+) + 2 hydrogen sulfide + 2 5'-deoxyadenosine + 2 L-methionine + 2 reduced [2Fe-2S]-[ferredoxin] [RHEA:16585]
